Nitrogen metabolism - Osmia lignaria (orchard mason bee)
KEGG pathway olg00910
Organism: Osmia lignaria (orchard mason bee) (Eukaryotes > Animals > Insects > Hymenoptera)
Projected from a reference pathway through KEGG orthologs, so not all of it need apply to this organism.
Class: Metabolism > Energy metabolism

The biological process of the nitrogen cycle is a complex interplay among different microorganisms catalyzing different reactions, where nitrogen is found in various oxidation states ranging from +5 in nitrate to -3 in ammonia. The core nitrogen cycle involves four reduction pathways and two oxidation pathways. Nitrogen fixation is the process of reducing atmospheric molecular nitrogen to ammonia, a biologically useful reduced form incorporated into amino acids and other vital compounds. The ability of fixing atmospheric nitrogen by the nitrogenase enzyme complex is present in restricted prokaryotes (diazotrophs). The other reduction pathways are assimilatory nitrate reduction and dissimilatory nitrate reduction both for conversion to ammonia, and denitrification. Denitrification is a respiration in which nitrate or nitrite is reduced as a terminal electron acceptor under low oxygen or anoxic conditions, producing gaseous nitrogen compounds (N2, NO and N2O) to the atmosphere. The two oxidation pathways are nitrification and anaerobic ammonium oxidation (anammox). Nitrification is the oxidation of ammonia (NH3) with oxygen into nitrite followed by the oxidation of nitrite into nitrate. The first step is performed by ammonia-oxidizing microorganisms (e.g., Nitrosomonas and Nitrosococcus) and the second step by nitrite-oxidizing microorganisms (e.g., Nitrobacter). Anammox is a biochemical process of oxidizing ammonium (NH4+) into dinitrogen gas (N2) using nitrite as an electron acceptor. It occurs in the anammoxosome, a membrane bound compartment inside the cytoplasm, of anammox bacteria (e.g., Planctomycetes).

Reactions
- Ammonia => L-Glutamine. ATP + L-Glutamate + Ammonia <=> ADP + Orthophosphate + L-Glutamine (R00253, EC 6.3.1.2). Catalysed by glutamine synthetase: 117611850.
- L-Glutamate <=> Ammonia. L-Glutamate + NAD+ + H2O <=> 2-Oxoglutarate + Ammonia + NADH + H+ (R00243, EC 1.4.1.3). Catalysed by glutamate dehydrogenase (NAD(P)+): 117604265.
- L-Glutamate <=> Ammonia. L-Glutamate + NADP+ + H2O <=> 2-Oxoglutarate + Ammonia + NADPH + H+ (R00248, EC 1.4.1.3). Catalysed by glutamate dehydrogenase (NAD(P)+): 117604265.
- L-Glutamine => L-Glutamate. 2 L-Glutamate + NAD+ <=> L-Glutamine + 2-Oxoglutarate + NADH + H+ (R00093, EC 1.4.1.14). Catalysed by glutamate synthase (NADH): 117610793.
- CO2 => HCO3-. HCO3- + H+ <=> CO2 + H2O (R10092, EC 4.2.1.1). Catalysed by carbonic anhydrase: 117607845, 117602775, 117603636, 117603638, 117603639, 117603737; carbonic anhydrase: 117608593; carbonic anhydrase 4: 117606552, 117603833.
